Organism: Carica papaya
Source: MapMan bin assignment (PLAZA 5.0)

Genes assigned to this bin (2):
- Cpa.g.sc13.283
- Cpa.g.sc280.4

MapMan bin: RNA biosynthesis > RNA polymerase III-dependent transcription > TFIIIf transcription factor heterodimer > large subunit
Identifier: 15.4.6.2
Parent bin: RNA biosynthesis > RNA polymerase III-dependent transcription > TFIIIf transcription factor heterodimer
